Pre-NOTCH Expression and Processing

Organism: Caenorhabditis elegans
Source: Reactome R-CEL-1912422

Inferred computationally, by protein orthology, from the curated human pathway; names of forms and residue numbers follow that pathway's proteins.

PMID: 10935637, 9244302, 11524432, 21602795, 19701457, 21490058, 20080834, 20495621, 21551231, 18347015, 9187150, 12486116, 20805998, 9653148, 11707585, 19723635, 9207795, 10669757, 21464368, 20351093, 9727485, 19773441, 19714243, 18243100, 10935626

Part of: Signaling by NOTCH
Contains the pathways:
- Pre-NOTCH Transcription and Translation

Participating genes (sub-pathways included) (2): pkc-3, svh-5